L-tryptophan biosynthesis in Yeosuana aromativorans

Class: Amino-acid biosynthesis. Proteins placed by automatic annotation (unreviewed entries).

Sub-pathway: L-tryptophan from chorismate
Step 2 of 5: anthranilate phosphoribosyltransferase (EC 2.4.2.18). Genes: trpD (GCM10007962_20120, A0A8J3BJD0)
  N-(5-phospho-beta-D-ribosyl)anthranilate + diphosphate = 5-phospho-alpha-D-ribose 1-diphosphate + anthranilate [RHEA:11768]
Step 3 of 5: phosphoribosylanthranilate isomerase (EC 5.3.1.24). Genes: trpF (GCM10007962_20140, A0A8J3BJL5)
  N-(5-phospho-beta-D-ribosyl)anthranilate = 1-(2-carboxyphenylamino)-1-deoxy-D-ribulose 5-phosphate [RHEA:21540]
Step 4 of 5: indole-3-glycerol-phosphate synthase (EC 4.1.1.48). Genes: trpC (GCM10007962_20130, A0A8J3BJ30)
  1-(2-carboxyphenylamino)-1-deoxy-D-ribulose 5-phosphate + H(+) = (1S,2R)-1-C-(indol-3-yl)glycerol 3-phosphate + CO2 + H2O [RHEA:23476]
Step 5 of 5: tryptophan synthase (EC 4.2.1.20). Genes: trpB (GCM10007962_20150, A0A8J3FHF0), trpA (GCM10007962_20160, A0A8J3FIM1)
  (1S,2R)-1-C-(indol-3-yl)glycerol 3-phosphate + L-serine = D-glyceraldehyde 3-phosphate + L-tryptophan + H2O [RHEA:10532]
